Pathway: Phenylalanine metabolism - Burkholderia mallei NCTC 10247
KEGG pathway bmn00360
Organism: Burkholderia mallei NCTC 10247 (Prokaryotes > Bacteria > Betaproteobacteria > Burkholderia)
Projected from a reference pathway through KEGG orthologs, so not all of it need apply to this organism.
Class: Metabolism > Amino acid metabolism

[Reactions]
- trans-Cinnamate => cis-3-(3-Carboxyethenyl)-3,5-cyclohexadiene-1,2-diol. trans-Cinnamate + Oxygen + NADH + H+ <=> cis-3-(3-Carboxyethenyl)-3,5-cyclohexadiene-1,2-diol + NAD+ (R06783, EC 1.14.12.19). Catalysed by 3-phenylpropionate/trans-cinnamate dioxygenase ferredoxin reductase component: BMA10247_A0982; 3-phenylpropionate/trans-cinnamate dioxygenase ferredoxin component: BMA10247_A0970.
- trans-3-Hydroxycinnamate => trans-2,3-Dihydroxycinnamate. trans-3-Hydroxycinnamate + Oxygen + NADH + H+ <=> trans-2,3-Dihydroxycinnamate + H2O + NAD+ (R06787, EC 1.14.13.127). Catalysed by 3-(3-hydroxy-phenyl)propionate hydroxylase: BMA10247_1924.
- Phenylacetic acid => Phenylacetyl-CoA. ATP + Phenylacetic acid + CoA <=> AMP + Diphosphate + Phenylacetyl-CoA (R02539, EC 6.2.1.30). Catalysed by phenylacetate-CoA ligase: paaK (BMA10247_A1905).
- Phenylacetyl-CoA => 2-(1,2-Epoxy-1,2-dihydrophenyl)acetyl-CoA. Phenylacetyl-CoA + Oxygen + NADPH + H+ <=> 2-(1,2-Epoxy-1,2-dihydrophenyl)acetyl-CoA + H2O + NADP+ (R09838, EC 1.14.13.149). Catalysed by ring-1,2-phenylacetyl-CoA epoxidase subunit PaaB: paaB (BMA10247_3536); ring-1,2-phenylacetyl-CoA epoxidase subunit PaaC: paaC (BMA10247_3535); ring-1,2-phenylacetyl-CoA epoxidase subunit PaaE: paaE (BMA10247_3533).
- 2-(1,2-Epoxy-1,2-dihydrophenyl)acetyl-CoA <=> 2-Oxepin-2(3H)-ylideneacetyl-CoA (R09837, EC 5.3.3.18). Catalysed by 2-(1,2-epoxy-1,2-dihydrophenyl)acetyl-CoA isomerase: paaB (BMA10247_A1903).
- 3-Oxo-5,6-dehydrosuberyl-CoA => 5-Carboxy-2-pentenoyl-CoA. 3-Oxo-5,6-dehydrosuberyl-CoA + CoA <=> 5-Carboxy-2-pentenoyl-CoA + Acetyl-CoA (R09839, EC 2.3.1.223). Catalysed by 2-(1,2-epoxy-1,2-dihydrophenyl)acetyl-CoA isomerase: paaB.
- 5-Carboxy-2-pentenoyl-CoA => (3S)-3-Hydroxyadipyl-CoA. 5-Carboxy-2-pentenoyl-CoA + H2O <=> (3S)-3-Hydroxyadipyl-CoA (R06942, EC 4.2.1.17). Catalysed by enoyl-CoA hydratase: BMA10247_A1899.
- 3-(3-Hydroxyphenyl)propanoic acid => 3-(2,3-Dihydroxyphenyl)propanoate. 3-(3-Hydroxyphenyl)propanoic acid + Oxygen + NADH + H+ <=> 3-(2,3-Dihydroxyphenyl)propanoate + H2O + NAD+ (R06786, EC 1.14.13.127). Catalysed by 3-(3-hydroxy-phenyl)propionate hydroxylase: BMA10247_1924.
- Phenylpropanoate => cis-3-(Carboxy-ethyl)-3,5-cyclo-hexadiene-1,2-diol. Phenylpropanoate + Oxygen + NADH + H+ <=> cis-3-(Carboxy-ethyl)-3,5-cyclo-hexadiene-1,2-diol + NAD+ (R06782, EC 1.14.12.19). Catalysed by 3-phenylpropionate/trans-cinnamate dioxygenase ferredoxin reductase component: BMA10247_A0982; 3-phenylpropionate/trans-cinnamate dioxygenase ferredoxin component: BMA10247_A0970.
- Phenylpyruvate <=> L-Phenylalanine. L-Phenylalanine + 2-Oxoglutarate <=> Phenylpyruvate + L-Glutamate (R00694, EC 2.6.1.57, 2.6.1.9). Catalysed by histidinol-phosphate aminotransferase: hisC-1 (BMA10247_2764), hisC-2 (BMA10247_2927); aromatic-amino-acid transaminase: tyrB-2 (BMA10247_A0916), tyrB-1 (BMA10247_A1762).
- D-Phenylalanine => Phenylpyruvate. D-Phenylalanine + H2O + Quinone <=> Phenylpyruvate + Ammonia + Hydroquinone (R01374, EC 1.4.5.1). Catalysed by D-amino-acid dehydrogenase: BMA10247_0222, BMA10247_A2211.
- Phenylpyruvate => 2-Hydroxyphenylacetate. Phenylpyruvate + Oxygen <=> 2-Hydroxyphenylacetate + CO2 (R01372, EC 1.13.11.27). Catalysed by 4-hydroxyphenylpyruvate dioxygenase: hppD (BMA10247_3528).
- Phenylacetaldehyde <=> Phenylacetic acid. Phenylacetaldehyde + NAD+ + H2O <=> Phenylacetic acid + NADH + H+ (R02536, EC 1.2.1.39). Catalysed by phenylacetaldehyde dehydrogenase: BMA10247_2715, BMA10247_A0943.
- D-Phenylalanine <=> Phenylpyruvate. D-Phenylalanine + 2-Oxoglutarate <=> Phenylpyruvate + D-Glutamate (R01582, EC 2.6.1.21). Catalysed by D-alanine transaminase: BMA10247_3191.
- 2-Phenylacetamide => Phenylacetic acid. 2-Phenylacetamide + H2O <=> Phenylacetic acid + Ammonia (R02540, EC 3.5.1.4). Catalysed by amidase: BMA10247_0381, nylA (BMA10247_3137), BMA10247_A0990, pam (BMA10247_A2352).
- L-Phenylalanine => N-Acetyl-L-phenylalanine. Acetyl-CoA + L-Phenylalanine <=> CoA + N-Acetyl-L-phenylalanine (R00693, EC 2.3.1.53). Catalysed by L-phenylalanine/L-methionine N-acetyltransferase: BMA10247_A2357, BMA10247_A2358.
- L-Phenylalanine => 2-Phenylacetamide. L-Phenylalanine + Oxygen <=> 2-Phenylacetamide + CO2 (R00698, EC 1.11.1.21). Catalysed by catalase-peroxidase: katG (BMA10247_2578).
- L-Phenylalanine => L-Tyrosine. Tetrahydrobiopterin + L-Phenylalanine + Oxygen <=> Dihydrobiopterin + L-Tyrosine + H2O (R01795, EC 1.14.16.1). Catalysed by phenylalanine-4-hydroxylase: phhA (BMA10247_2986).
